Enzyme classification > EC_3 hydrolases > EC_3.5 hydrolase acting on carbon-nitrogen bond, other than peptide bond
Trifolium pratense, MapMan bin assignment (PLAZA 5.0)

Identifier: 50.3.5
Parent bin: Enzyme classification > EC_3 hydrolases

Genes assigned to this bin (2):
- TPR.G27806
- TPR.G35531
